Chaetoceros_gracilis (zimmermann-kogadeeva-group/Practical_Metabolic_modelling): Galactose metabolism
Organism: Chaetoceros neogracilis
5 reactions and 3 genes.
The model file names no subsystems; reactions are grouped by the subsystem or pathway that their identifiers have in BiGG, VMH, KEGG or MetaCyc, so a group may be only a fragment of its pathway.

reaction | equation | compartment | EC | gene rule | PMID
galactosylglycerol galactohydrolase | 3-beta-D-Galactosyl-sn-glycerol + H2O → D-Galactose + Glycerol | cytosol | 3.2.1.22 | - | -
Galactokinase | D-Galactose + ATP → H+ + beta-L-Galactose 1-phosphate + ADP | cytosol | - | - | -
Galactose 1 phosphate uridylyltransferase | beta-L-Galactose 1-phosphate + H+ + UTP → Diphosphate + UDP-alpha-D-galactose | cytosol | 2.7.7.10, 2.7.7.64 | g8537_t1 | -
UDP_glucose 4_epimerase | UDP-glucose ⇌ UDP-alpha-D-galactose | cytosol | - | - | -
UDPgalactose:D-glucose 4-beta-D-galactosyltransferase, Golgi apparatus | UDP-alpha-D-galactose + D-Glucose → Lactose + UDP + H+ | cytosol | 2.4.1.22 | g12719_t1 or g13152_t1 | -

Genes: g8537_t1, g12719_t1, g13152_t1